Bile acid biosynthesis in Nipponia nippon

Class: Lipid metabolism. Proteins placed by automatic annotation (unreviewed entries).

Member: cholesterol 7alpha-monooxygenase (EC 1.14.14.23). Genes: Y956_15575 (A0A091VTX9)
  cholesterol + reduced [NADPH--hemoprotein reductase] + O2 = 7alpha-hydroxycholesterol + oxidized [NADPH--hemoprotein reductase] + H2O + H(+) [RHEA:21812]
